Target: Srgn
Organism: Mus musculus (translated from human by orthology)
Identifier: P13609
Protein name: Serglycin

Regulation collected from pathway and interaction resources:
- E2f4 (Transcription factor E2F4) regulates transcription of Srgn [HTRIdb; PMID 17531812]
- Foxp3 (Forkhead box protein P3) regulates transcription of Srgn [HTRIdb; PMID 20554955]
- Binding partners, no direction known: Alb [HPRD, SPIKE; PMID 4062880, 16713569]; Ccl3 [HPRD, SPIKE; PMID 8613703, 16713569]; Gzmb [HINT, HPRD, SPIKE; PMID 10228010, 11911826, 12388539, 16713569]; Pf4 [HPRD, SPIKE; PMID 8613703, 16713569]; Sgta [HPRD, HuRI, IntAct, SPIKE; PMID 16189514, 25416956, 32296183, 16713569]; Ubqln1 [HuRI, IntAct; PMID 25416956, 32296183]; Ubqln4 [HPRD, SPIKE; PMID 16713569]